Riboflavin biosynthesis in Caballeronia sordidicola

Class: Cofactor biosynthesis. Proteins placed by automatic annotation (unreviewed entries).

Sub-pathway: 2-hydroxy-3-oxobutyl phosphate from D-ribulose 5-phosphate
Step 1 of 1: 3,4-dihydroxy-2-butanone-4-phosphate synthase (EC 4.1.99.12). Genes: ribB (AWB64_00603, A0A158F1D7), ribB (AWB64_03846, A0A158GZ70), ribB (BSU04_44910, A0A226WMX4), ribB (BSU04_26135, A0A226WX13), ribB (PAMC26510_17800, A0A242MCY7), ribB (PAMC26510_27695, A0A242MDH3)
  D-ribulose 5-phosphate = (2S)-2-hydroxy-3-oxobutyl phosphate + formate + H(+) [RHEA:18457]

Sub-pathway: 5-amino-6-(D-ribitylamino)uracil from GTP
Step 1 of 4: GTP cyclohydrolase II (EC 3.5.4.25). Genes: ribA (AWB64_03512, A0A158GU84), ribA (BSU04_31265, A0A226WTG9), ribA (PAMC26510_04400, A0A242N8S3)
  GTP + 4 H2O = 2,5-diamino-6-hydroxy-4-(5-phosphoribosylamino)-pyrimidine + formate + 2 phosphate + 3 H(+) [RHEA:23704]
Step 2 of 4: diaminohydroxyphosphoribosylaminopyrimidine deaminase (EC 3.5.4.26); 5-amino-6-(5-phosphoribosylamino)uracil reductase (EC 1.1.1.193). Genes: AWB64_00599 (A0A158F0F2), BSU04_44945 (A0A226WL94), PAMC26510_17810 (A0A242MS45)
  2,5-diamino-6-hydroxy-4-(5-phosphoribosylamino)-pyrimidine + H2O + H(+) = 5-amino-6-(5-phospho-D-ribosylamino)uracil + NH4(+) [RHEA:21868]
  5-amino-6-(5-phospho-D-ribitylamino)uracil + NADP(+) = 5-amino-6-(5-phospho-D-ribosylamino)uracil + NADPH + H(+) [RHEA:17845]

Sub-pathway: riboflavin from 2-hydroxy-3-oxobutyl phosphate and 5-amino-6-(D-ribitylamino)uracil
Step 1 of 2: 6,7-dimethyl-8-ribityllumazine synthase (EC 2.5.1.78). Genes: ribH (AWB64_00604, A0A158F057), ribH (BSU04_04585, A0A226XA43), ribH (PAMC26510_35675, A0A242M658)
  (2S)-2-hydroxy-3-oxobutyl phosphate + 5-amino-6-(D-ribitylamino)uracil = 6,7-dimethyl-8-(1-D-ribityl)lumazine + phosphate + 2 H2O + H(+) [RHEA:26152]

Not placed at a step:
Other members. Genes: ribH (BSU04_44905, A0A226WMF4), ribH (PAMC26510_17795, A0A242MRQ7)
